Organism: Camellia sinensis
Source: TeaCyc enzyme list, placed on PMN pathways by enzyme name (computationally predicted pathway/genome database)

Reaction steps:
1. D-ribulose 5-phosphate <=> D-xylulose 5-phosphate (EC 5.1.3.1)
   enzyme: ribulose-phosphate 3-epimerase, encoded by CSS0002529, CSS0027332, CSS0013884, CSS0047408, CSS0016834
2. D-ribulose 5-phosphate <=> D-ribose 5-phosphate (EC 5.3.1.6)
   enzyme: ribose-5-phosphate isomerase, encoded by CSS0019604, CSS0021335, CSS0023575, CSS0000531, CSS0024772, CSS0007044, CSS0007807, CSS0046492, CSS0047717
3. D-ribose 5-phosphate + D-xylulose 5-phosphate <=> D-sedoheptulose 7-phosphate + D-glyceraldehyde 3-phosphate (EC 2.2.1.1)
   enzyme: transketolase, encoded by CSS0023997, CSS0011294, CSS0012627, CSS0019185
   follows step 1
4. D-sedoheptulose 7-phosphate + D-glyceraldehyde 3-phosphate <=> β-D-fructofuranose 6-phosphate + D-erythrose 4-phosphate (EC 2.2.1.2)
   enzyme: transaldolase, encoded by CSS0023019, CSS0030444, CSS0032033, CSS0032961, CSS0046114, CSS0018551
5. D-erythrose 4-phosphate + D-xylulose 5-phosphate <=> β-D-fructofuranose 6-phosphate + D-glyceraldehyde 3-phosphate (EC 2.2.1.1)
   enzyme: transketolase, encoded by CSS0023997, CSS0011294, CSS0012627, CSS0019185

Genes (24): CSS0002529, CSS0027332, CSS0013884, CSS0047408, CSS0016834, CSS0019604, CSS0021335, CSS0023575, CSS0000531, CSS0024772, CSS0007044, CSS0007807, CSS0046492, CSS0047717, CSS0023997, CSS0011294, CSS0012627, CSS0019185, CSS0023019, CSS0030444, CSS0032033, CSS0032961, CSS0046114, CSS0018551

The pathway described above is: pentose phosphate pathway (non-oxidative branch)

Identifier: NONOXIPENT-PWY
Pathway class: Pentose Phosphate Pathways
Part of: pentose phosphate pathway
Linked pathways: D-ribulose 5-phosphate -> pentose phosphate pathway (oxidative branch) I
Evidence in the reference record: experimental

Summary (from the reference record of this pathway):
General Information: The pentose phosphate pathway is an alternative way of oxidizing glucose. This oxidation is coupled with NADPH synthesis. The pathway has two primary reaction sequences: the pentose phosphate pathway (oxidative branch) I and the pentose phosphate pathway (non-oxidative branch). In the former, β-D-glucose 6-phosphate is oxidized to D-ribulose 5-phosphate; this step is the source of reducing equivalents for biosynthesis reactions in the shape of NADPH. The subsequent non-oxidative portion (the branch represented here) represents a series of transaldolase and transketolase reactions, in which D-ribulose 5-phosphate is converted into β-D-fructofuranose 6-phosphate and D-glyceraldehyde 3-phosphate. As a result this pathway is a source of reducing power and is also important for the conversion of hexoses to pentoses. This pathway is usually understood to be cytosolic. However, it was shown in spinach that the complete set of pentose phosphate pathway enzymes could be found in the chloroplasts of leaf cells, whereas only enzymes covering the first two steps of the pathway could be found in the cytosol [PMID 12228497]. Additional information on the pathway and its enzymatic regulation can be found in.
